A KEGG organism pathway
Organism: Opisthorchis viverrini (Southeast Asian liver fluke) (Eukaryotes > Animals > other Protostomes > Flatworms)
The steps and any description are KEGG's general ones. This genome's genes are matched to them by orthology.
Only part of this genome's gene assignments is listed here.

Interactions and regulation (reference wiring, genes placed by orthology):
- T265_08849 [MIOS]/T265_13041 [SEC13] inhibits T265_08788 [NPRL2].
- T265_08788 [NPRL2] inhibits T265_08500 [RRAGA_B].
- AMP activates T265_13018 [PRKAA].
- T265_13018 [PRKAA] inhibits T265_09902 [MTOR] by phosphorylation.
- T265_09902 [MTOR] binds T265_06242 [MLST8] and T265_02419 [RAPTOR].
- T265_09902 [MTOR] activates T265_14131 [CLIP1], T265_01757 [LPIN]/T265_08024 [LPIN] and T265_11747 [RPS6KB] by phosphorylation.
- T265_09902 [MTOR] inhibits T265_00379 [ULK1] and T265_07299 [EIF4EBP1] by phosphorylation.
- T265_07299 [EIF4EBP1] inhibits T265_01587 [EIF4E].
- T265_11747 [RPS6KB] activates T265_00425 [RP-S6e] by phosphorylation.
- T265_08500 [RRAGA_B] activates T265_09902 [MTOR].
- T265_01780 [WNT2] activates T265_05670 [FZD1_7]/T265_13579 [FZD5_8].
- T265_05670 [FZD1_7]/T265_13579 [FZD5_8] activates T265_03534 [DVL].
- T265_03534 [DVL] inhibits T265_14531 [GSK3B].
- T265_13175 [HRAS]/T265_14106 [KRAS] activates T265_04189 [BRAF].
- T265_04189 [BRAF] activates T265_12118 [MAP2K1] by phosphorylation.
- T265_12118 [MAP2K1] activates T265_01309 [ERK]/T265_13998 [ERK]/T265_16037 [ERK] by phosphorylation.
- T265_01309 [ERK]/T265_13998 [ERK]/T265_16037 [ERK] activates T265_09868 [RPS6KA]/T265_15275 [RPS6KA] by phosphorylation.
- T265_07686 [PTEN] inhibits Phosphatidylinositol-3,4,5-trisphosphate by phosphorylation.
- Phosphatidylinositol-3,4,5-trisphosphate activates T265_06717 [PDPK1].
- T265_06717 [PDPK1] activates T265_00529 [AKT] by phosphorylation.
- T265_11834 [PIK3CA_B_D] activates Phosphatidylinositol-3,4,5-trisphosphate.
- T265_11834 [PIK3CA_B_D] activates T265_09902 [MTOR] by phosphorylation.
- T265_09902 [MTOR] binds T265_08521 [RICTOR].
- T265_09902 [MTOR] activates T265_04520 [RHOA] group (T265_04520 [RHOA], T265_08991 [RHOA], T265_09132 [RHOA], T265_10340 [RHOA], T265_14719 [RHOA]) and T265_00253 [PRKCB] by phosphorylation.
- T265_08521 [RICTOR] binds T265_03706 [MAPKAP1].

Genes:
- T265_01780: hypothetical protein [K00182]
- T265_11834: hypothetical protein [K00922; EC 2.7.1.153]
- T265_07686: hypothetical protein [K01110; EC 3.1.3.16, 3.1.3.48, 3.1.3.67]
- T265_07348: hypothetical protein [K02145; EC 7.1.2.2]
- T265_06567: hypothetical protein [K02147]
- T265_06723: hypothetical protein [K02148]
- T265_04233: hypothetical protein [K02149]
- T265_11112: hypothetical protein [K02150]
- T265_11328: hypothetical protein [K02150]
- T265_02690: hypothetical protein [K02152]
- T265_03534: hypothetical protein [K02353]
- T265_13579: hypothetical protein [K02375]
- T265_05670: hypothetical protein [K02432]
- T265_13175: hypothetical protein [K02833]
- T265_00425: hypothetical protein [K02991]
- T265_14531: hypothetical protein [K03083; EC 2.7.11.26]
- T265_01587: hypothetical protein [K03259]
- T265_04189: hypothetical protein [K04365; EC 2.7.11.1]
- T265_12118: hypothetical protein [K04368; EC 2.7.12.2]
- T265_01309: hypothetical protein [K04371; EC 2.7.11.24]
- T265_13998: hypothetical protein [K04371; EC 2.7.11.24]
- T265_16037: hypothetical protein [K04371; EC 2.7.11.24]
- T265_09868: hypothetical protein [K04373; EC 2.7.11.1]
- T265_15275: hypothetical protein [K04373; EC 2.7.11.1]
- T265_00529: hypothetical protein [K04456; EC 2.7.11.1]
- T265_04520: hypothetical protein [K04513]
- T265_08991: hypothetical protein [K04513]
- T265_09132: hypothetical protein [K04513]
- T265_10340: hypothetical protein [K04513]
- T265_14719: hypothetical protein [K04513]
- T265_11747: hypothetical protein [K04688; EC 2.7.11.1]
- T265_06717: hypothetical protein [K06276; EC 2.7.11.1]
- T265_13018: hypothetical protein [K07198; EC 2.7.11.31]
- T265_09902: hypothetical protein [K07203; EC 2.7.11.1]
- T265_02419: hypothetical protein [K07204]
- T265_07299: hypothetical protein [K07205]
- T265_14106: hypothetical protein [K07827]
- T265_06242: hypothetical protein [K08266]
- T265_08521: hypothetical protein [K08267]
- T265_14131: hypothetical protein [K10421]
- T265_07455: hypothetical protein [K13780]
- T265_13041: hypothetical protein [K14004]
- T265_13708: hypothetical protein [K14995]
- T265_01757: hypothetical protein [K15728; EC 3.1.3.4]
- T265_08024: hypothetical protein [K15728; EC 3.1.3.4]
- T265_08500: hypothetical protein [K16185]
- T265_00253: hypothetical protein [K19662; EC 2.7.11.13]
- T265_08788: hypothetical protein [K20405]
- T265_08849: hypothetical protein [K20407]
- T265_03706: hypothetical protein [K20410]
- T265_00379: hypothetical protein [K21357; EC 2.7.11.1]

Name of this pathway: mTOR signaling pathway - Opisthorchis viverrini (Southeast Asian liver fluke)
KEGG pathway ovi04150
Class: Environmental Information Processing > Signal transduction
